Pathway: Glycolysis / Gluconeogenesis - Maribacter litopenaei
KEGG pathway mlio00010
Organism: Maribacter litopenaei (Prokaryotes > Bacteria > Bacteroidota > Maribacter)
Genes are placed on KEGG's reference pathway by orthology. The organism may not use every step.
Only part of this genome's gene assignments is listed here.
Class: Metabolism > Carbohydrate metabolism

[Reactions]
D-Fructose 1,6-bisphosphate <=> Glycerone phosphate + D-Glyceraldehyde 3-phosphate (R01068, EC 4.1.2.13). Catalysed by fructose-bisphosphate aldolase, class II: fbaA (NYZ99_14330).
D-Glyceraldehyde 3-phosphate <=> 3-Phospho-D-glyceroyl phosphate. D-Glyceraldehyde 3-phosphate + Orthophosphate + NAD+ <=> 3-Phospho-D-glyceroyl phosphate + NADH + H+ (R01061, EC 1.2.1.12). Catalysed by glyceraldehyde 3-phosphate dehydrogenase (phosphorylating): NYZ99_10675.
2-Phospho-D-glycerate <=> Phosphoenolpyruvate. 2-Phospho-D-glycerate <=> Phosphoenolpyruvate + H2O (R00658, EC 4.2.1.11). Catalysed by enolase 1/2/3: eno (NYZ99_03895).
Oxaloacetate => Phosphoenolpyruvate. ATP + Oxaloacetate <=> ADP + Phosphoenolpyruvate + CO2 (R00341, EC 4.1.1.49). Catalysed by phosphoenolpyruvate carboxykinase (ATP): pckA (NYZ99_17945).
Pyruvate + Thiamin diphosphate => 2-(alpha-Hydroxyethyl)thiamine diphosphate. Pyruvate + Thiamin diphosphate <=> 2-(alpha-Hydroxyethyl)thiamine diphosphate + CO2 (R00014, EC 1.2.4.1). Catalysed by pyruvate dehydrogenase E1 component subunit alpha: pdhA (NYZ99_15025).
2-(alpha-Hydroxyethyl)thiamine diphosphate + Enzyme N6-(lipoyl)lysine <=> [Dihydrolipoyllysine-residue acetyltransferase] S-acetyldihydrolipoyllysine + Thiamin diphosphate (R03270, EC 1.2.4.1). Catalysed by pyruvate dehydrogenase E1 component subunit alpha: pdhA.
Enzyme N6-(dihydrolipoyl)lysine <=> Enzyme N6-(lipoyl)lysine. Enzyme N6-(dihydrolipoyl)lysine + NAD+ <=> Enzyme N6-(lipoyl)lysine + NADH + H+ (R07618, EC 1.8.1.4). Catalysed by dihydrolipoyl dehydrogenase: lpdA (NYZ99_07970), lpdA (NYZ99_12895).
